A KEGG organism pathway
Organism: Thermococcus aciditolerans (Prokaryotes > Archaea > Methanobacteriota > Thermococcus)
Projected from a reference pathway through KEGG orthologs, so not all of it need apply to this organism.

Reaction sequence 1:
Step 1: D-Fructose 6-phosphate <=> D-Mannose 6-phosphate. D-Mannose 6-phosphate <=> D-Fructose 6-phosphate (R00772, EC 5.3.1.8). Catalysed by mannose-1-phosphate guanylyltransferase / mannose-6-phosphate isomerase: FPV09_05315.
Step 2: D-Mannose 6-phosphate <=> D-Mannose 1-phosphate (R01818, EC 5.4.2.8). Catalysed by phosphomannomutase / phosphoglucomutase: glmM (FPV09_05305).
Step 3: D-Mannose 1-phosphate => GDP-mannose. GTP + D-Mannose 1-phosphate <=> Diphosphate + GDP-mannose (R00885, EC 2.7.7.13). Catalysed by mannose-1-phosphate guanylyltransferase: FPV09_02075, FPV09_04840; mannose-1-phosphate guanylyltransferase / mannose-6-phosphate isomerase: FPV09_05315.

Further reactions:
D-Fructose 1,6-bisphosphate => D-Fructose 6-phosphate. D-Fructose 1,6-bisphosphate + H2O <=> D-Fructose 6-phosphate + Orthophosphate (R00762, EC 3.1.3.11). Catalysed by fructose 1,6-bisphosphate aldolase/phosphatase: FPV09_09540.
D-Fructose 1,6-bisphosphate <=> D-Glyceraldehyde 3-phosphate. D-Fructose 1,6-bisphosphate <=> Glycerone phosphate + D-Glyceraldehyde 3-phosphate (R01068, EC 4.1.2.13). Catalysed by fructose 1,6-bisphosphate aldolase/phosphatase: FPV09_09540; fructose-bisphosphate aldolase, class I: FPV09_02820.
D-Glyceraldehyde 3-phosphate <=> Glycerone phosphate (R01015, EC 5.3.1.1). Catalysed by triosephosphate isomerase (TIM): tpiA (FPV09_08870).
D-Fructose 1-phosphate <=> Glycerone phosphate + D-Glyceraldehyde (R02568, EC 4.1.2.13). Catalysed by fructose 1,6-bisphosphate aldolase/phosphatase: FPV09_09540; fructose-bisphosphate aldolase, class I: FPV09_02820.
L-Fuculose 1-phosphate => (S)-Lactaldehyde + Glycerone phosphate. L-Fuculose 1-phosphate <=> Glycerone phosphate + (S)-Lactaldehyde (R02262, EC 4.1.2.17). Catalysed by L-fuculose-phosphate aldolase: FPV09_09420.

The pathway described above: Fructose and mannose metabolism - Thermococcus aciditolerans
KEGG pathway them00051
Class: Metabolism > Carbohydrate metabolism

Modules complete in this genome:
GDP-Man biosynthesis, Fru-6P => GDP-Man (M01000)
